Cell wall organisation > hemicellulose > mixed-linked glucan > D-glucan synthase (CSLF)
Cenchrus purpureus, MapMan bin assignment (PLAZA 5.0)

Identifier: 21.2.4.1
Parent bin: Cell wall organisation > hemicellulose > mixed-linked glucan

Genes assigned to this bin (15):
- GWHGAORA049089
- GWHGAORA049090
- GWHGAORA006684
- GWHGAORA049086
- GWHGAORA013026
- GWHGAORA006681
- GWHGAORA006683
- GWHGAORA049087
- GWHGAORA035919
- GWHGAORA006682
- GWHGAORA063951
- GWHGAORA063948
- GWHGAORA049088
- GWHGAORA063950
- GWHGAORA049085
